Protein modification > phosphorylation > protein tyrosine phosphatase (PTP) superfamily > classical PTP phosphatase
Glycine max, MapMan bin assignment (PLAZA 5.0)

Identifier: 18.4.24.1
Parent bin: Protein modification > phosphorylation > protein tyrosine phosphatase (PTP) superfamily

Genes assigned to this bin (3):
- Glyma.20G173900
- PTP1 (tyrosine phosphatase 1)
- LOC100791465 (protein-tyrosine-phosphatase PTP1)
